# Purine metabolism - Segatella bryantii
KEGG pathway pby00230
Organism: Segatella bryantii (Prokaryotes > Bacteria > Bacteroidota > Segatella)
Derived from the reference map by orthology, which does not show that the pathway is active here.
Only part of this genome's gene assignments is listed here.
Class: Metabolism > Nucleotide metabolism

Guanine ribonucleotide biosynthesis, IMP => GDP,GTP (module M00050, complete in this genome):
(1) IMP => Xanthosine 5'-phosphate. IMP + NAD+ + H2O <=> Xanthosine 5'-phosphate + NADH + H+ (R01130, EC 1.1.1.205). Catalysed by IMP dehydrogenase: guaB (L6471_12080).
(2) Xanthosine 5'-phosphate => GMP. ATP + Xanthosine 5'-phosphate + Ammonia <=> AMP + Diphosphate + GMP (R01230, EC 6.3.5.2). Catalysed by GMP synthase (glutamine-hydrolysing): guaA (L6471_06110). Alternatively: ATP + Xanthosine 5'-phosphate + L-Glutamine + H2O <=> AMP + Diphosphate + GMP + L-Glutamate (R01231, EC 6.3.5.2). Catalysed by GMP synthase (glutamine-hydrolysing): guaA.
(3) GMP <=> GDP. ATP + GMP <=> ADP + GDP (R00332, EC 2.7.4.8). Catalysed by guanylate kinase: gmk (L6471_05210).
(4) GDP <=> GTP. ATP + GDP <=> ADP + GTP (R00330, EC 2.7.4.6). Catalysed by nucleoside-diphosphate kinase: ndk (L6471_08915).

Adenine ribonucleotide biosynthesis, IMP => ADP,ATP (module M00049, complete in this genome):
(1) IMP => N6-(1,2-Dicarboxyethyl)-AMP. GTP + IMP + L-Aspartate <=> GDP + Orthophosphate + N6-(1,2-Dicarboxyethyl)-AMP (R01135, EC 6.3.4.4). Catalysed by adenylosuccinate synthase: L6471_08760.
(2) N6-(1,2-Dicarboxyethyl)-AMP => AMP. N6-(1,2-Dicarboxyethyl)-AMP <=> Fumarate + AMP (R01083, EC 4.3.2.2). Catalysed by adenylosuccinate lyase: purB (L6471_12045).
(3) AMP <=> ADP. ATP + AMP <=> 2 ADP (R00127, EC 2.7.4.3). Catalysed by adenylate kinase: L6471_12835.
(4) ADP <=> ATP. ATP + NDP <=> ADP + Nucleoside triphosphate (R00331, EC 2.7.4.6). Catalysed by nucleoside-diphosphate kinase: ndk.

De novo purine biosynthesis, PRPP + glutamine => IMP (module M00048, partly present):
(1) 5-Phospho-alpha-D-ribose 1-diphosphate + L-Glutamine => 5-Phosphoribosylamine. 5-Phosphoribosylamine + Diphosphate + L-Glutamate <=> L-Glutamine + 5-Phospho-alpha-D-ribose 1-diphosphate + H2O (R01072, EC 2.4.2.14). Catalysed by amidophosphoribosyltransferase: L6471_00615, L6471_07755.
(2) 5-Phosphoribosylamine => 5'-Phosphoribosylglycinamide. ATP + 5-Phosphoribosylamine + Glycine <=> ADP + Orthophosphate + 5'-Phosphoribosylglycinamide (R04144, EC 6.3.4.13). Catalysed by phosphoribosylamine---glycine ligase: purD (L6471_05760).
(3) 5'-Phosphoribosylglycinamide => 5'-Phosphoribosyl-N-formylglycinamide. Formate + ATP + 5'-Phosphoribosylglycinamide <=> ADP + Orthophosphate + 5'-Phosphoribosyl-N-formylglycinamide (R06974, EC 6.3.1.21). Catalysed by phosphoribosylglycinamide formyltransferase 2: purT (L6471_12255).
(4) 5'-Phosphoribosyl-N-formylglycinamide => 2-(Formamido)-N1-(5'-phosphoribosyl)acetamidine. ATP + 5'-Phosphoribosyl-N-formylglycinamide + L-Glutamine + H2O <=> ADP + Orthophosphate + 2-(Formamido)-N1-(5'-phosphoribosyl)acetamidine + L-Glutamate (R04463, EC 6.3.5.3). Catalysed by phosphoribosylformylglycinamidine synthase: purL (L6471_05515).
(5) 2-(Formamido)-N1-(5'-phosphoribosyl)acetamidine => Aminoimidazole ribotide. ATP + 2-(Formamido)-N1-(5'-phosphoribosyl)acetamidine <=> ADP + Orthophosphate + Aminoimidazole ribotide (R04208, EC 6.3.3.1). Catalysed by phosphoribosylformylglycinamidine cyclo-ligase: L6471_06835.
(6) Aminoimidazole ribotide => 5-Carboxyamino-1-(5-phospho-D-ribosyl)imidazole. Reaction R07404.
(7) 5-Carboxyamino-1-(5-phospho-D-ribosyl)imidazole <=> 1-(5-Phospho-D-ribosyl)-5-amino-4-imidazolecarboxylate (R07405, EC 5.4.99.18). Catalysed by 5-(carboxyamino)imidazole ribonucleotide mutase: purE (L6471_04330).
(8) 1-(5-Phospho-D-ribosyl)-5-amino-4-imidazolecarboxylate <=> 1-(5'-Phosphoribosyl)-5-amino-4-(N-succinocarboxamide)-imidazole. ATP + 1-(5-Phospho-D-ribosyl)-5-amino-4-imidazolecarboxylate + L-Aspartate <=> ADP + Orthophosphate + 1-(5'-Phosphoribosyl)-5-amino-4-(N-succinocarboxamide)-imidazole (R04591, EC 6.3.2.6). Catalysed by phosphoribosylaminoimidazole-succinocarboxamide synthase: L6471_06850.
(9) 1-(5'-Phosphoribosyl)-5-amino-4-(N-succinocarboxamide)-imidazole <=> 1-(5'-Phosphoribosyl)-5-amino-4-imidazolecarboxamide. 1-(5'-Phosphoribosyl)-5-amino-4-(N-succinocarboxamide)-imidazole <=> Fumarate + 1-(5'-Phosphoribosyl)-5-amino-4-imidazolecarboxamide (R04559, EC 4.3.2.2). Catalysed by adenylosuccinate lyase: purB.
(10) 1-(5'-Phosphoribosyl)-5-amino-4-imidazolecarboxamide => 1-(5'-Phosphoribosyl)-5-formamido-4-imidazolecarboxamide. 10-Formyltetrahydrofolate + 1-(5'-Phosphoribosyl)-5-amino-4-imidazolecarboxamide <=> Tetrahydrofolate + 1-(5'-Phosphoribosyl)-5-formamido-4-imidazolecarboxamide (R04560, EC 2.1.2.3). Catalysed by phosphoribosylaminoimidazolecarboxamide formyltransferase / IMP cyclohydrolase: L6471_12810.
(11) 1-(5'-Phosphoribosyl)-5-formamido-4-imidazolecarboxamide <=> IMP. IMP + H2O <=> 1-(5'-Phosphoribosyl)-5-formamido-4-imidazolecarboxamide (R01127, EC 3.5.4.10). Catalysed by phosphoribosylaminoimidazolecarboxamide formyltransferase / IMP cyclohydrolase: L6471_12810.

Deoxyribonucleotide biosynthesis, ADP/GDP/CDP/UDP => dATP/dGTP/dCTP/dUTP (module M00053, partly present):
(1) ADP => dADP. dADP + Thioredoxin disulfide + H2O <=> Thioredoxin + ADP (R02017, EC 1.17.4.1). Catalysed by ribonucleoside-diphosphate reductase alpha chain: L6471_12430.
(2) dADP <=> dATP. ATP + dADP <=> ADP + dATP (R01137, EC 2.7.4.6). Catalysed by nucleoside-diphosphate kinase: ndk.
(3) New starting compound: GDP => dGDP. dGDP + Thioredoxin disulfide + H2O <=> GDP + Thioredoxin (R02019, EC 1.17.4.1). Catalysed by ribonucleoside-diphosphate reductase alpha chain: L6471_12430.
(4) dGDP <=> dGTP. ATP + dGDP <=> ADP + dGTP (R01857, EC 2.7.4.6). Catalysed by nucleoside-diphosphate kinase: ndk.
(5) New starting compound: CDP => dCDP. dCDP + Thioredoxin disulfide + H2O <=> Thioredoxin + CDP (R02024, EC 1.17.4.1). Catalysed by ribonucleoside-diphosphate reductase alpha chain: L6471_12430.
(6) dCDP => dCTP. ATP + dCDP <=> ADP + dCTP (R02326, EC 2.7.4.6). Catalysed by nucleoside-diphosphate kinase: ndk.
(7) New starting compound: UDP => dUDP. dUDP + Thioredoxin disulfide + H2O <=> Thioredoxin + UDP (R02018, EC 1.17.4.1). Catalysed by ribonucleoside-diphosphate reductase alpha chain: L6471_12430.
(8) dUDP => dUTP. ATP + dUDP <=> ADP + dUTP (R02331, EC 2.7.4.6). Catalysed by nucleoside-diphosphate kinase: ndk.

Adenine ribonucleotide degradation, AMP => Urate (module M00958, partly present):
(1) AMP => IMP. Reaction R00181.
(2) IMP => Inosine. IMP + H2O <=> Inosine + Orthophosphate (R01126, EC 3.1.3.5). Catalysed by 5'-nucleotidase: L6471_12790; 5'/3'-nucleotidase: surE (L6471_11460).
(3) From the substrate of step 1: AMP => Adenosine. AMP + H2O <=> Adenosine + Orthophosphate (R00183, EC 3.1.3.5). Catalysed by 5'-nucleotidase: L6471_12790; 5'/3'-nucleotidase: surE.
(4) Adenosine => Inosine. Adenosine + H2O <=> Inosine + Ammonia (R01560, EC 3.5.4.4). Catalysed by purine-nucleoside/S-methyl-5'-thioadenosine phosphorylase / adenosine deaminase: pgeF (L6471_12825).
(5) Inosine <=> Hypoxanthine. Inosine + Orthophosphate <=> Hypoxanthine + alpha-D-Ribose 1-phosphate (R01863, EC 2.4.2.1). Catalysed by purine-nucleoside phosphorylase: L6471_06010; purine-nucleoside phosphorylase: deoD (L6471_07695); purine-nucleoside/S-methyl-5'-thioadenosine phosphorylase / adenosine deaminase: pgeF.
(6) Hypoxanthine => Xanthine. Reaction R01768 or R01769.
(7) Xanthine => Urate. Reaction R02103 or R02107.

Guanine ribonucleotide degradation, GMP => Urate (module M00959, partly present):
(1) GMP => Guanosine. GMP + H2O <=> Guanosine + Orthophosphate (R01227, EC 3.1.3.5). Catalysed by 5'-nucleotidase: L6471_12790; 5'/3'-nucleotidase: surE.
(2) Guanosine <=> Guanine. Guanosine + Orthophosphate <=> Guanine + alpha-D-Ribose 1-phosphate (R02147, EC 2.4.2.1). Catalysed by purine-nucleoside phosphorylase: L6471_06010; purine-nucleoside phosphorylase: deoD; purine-nucleoside/S-methyl-5'-thioadenosine phosphorylase / adenosine deaminase: pgeF.
(3) Guanine => Xanthine. Guanine + H2O <=> Xanthine + Ammonia (R01676, EC 3.5.4.3). Catalysed by guanine deaminase: L6471_04895.
(4) Xanthine => Urate. Reaction R02103 or R02107.

Further reactions:
D-Ribose 5-phosphate => 5-Phospho-alpha-D-ribose 1-diphosphate. ATP + D-Ribose 5-phosphate <=> AMP + 5-Phospho-alpha-D-ribose 1-diphosphate (R01049, EC 2.7.6.1). Catalysed by ribose-phosphate pyrophosphokinase: L6471_06940.
1-(5'-Phosphoribosyl)-5-amino-4-imidazolecarboxamide <=> 5-Amino-4-imidazolecarboxyamide. 1-(5'-Phosphoribosyl)-5-amino-4-imidazolecarboxamide + Diphosphate <=> 5-Amino-4-imidazolecarboxyamide + 5-Phospho-alpha-D-ribose 1-diphosphate (R04378, EC 2.4.2.7). Catalysed by adenine phosphoribosyltransferase: L6471_14050.
Hypoxanthine => IMP. IMP + Diphosphate <=> Hypoxanthine + 5-Phospho-alpha-D-ribose 1-diphosphate (R01132, EC 2.4.2.8). Catalysed by hypoxanthine phosphoribosyltransferase: hpt (L6471_12840).
Adenine <=> Deoxyadenosine. Deoxyadenosine + Orthophosphate <=> Adenine + 2-Deoxy-D-ribose 1-phosphate (R02557, EC 2.4.2.1). Catalysed by purine-nucleoside phosphorylase: L6471_06010; purine-nucleoside phosphorylase: deoD.
Deoxyadenosine => dAMP. ATP + Deoxyadenosine <=> ADP + dAMP (R02089, EC 2.7.1.76). Catalysed by deoxyadenosine/deoxycytidine kinase: L6471_11280, L6471_11285.
dAMP <=> dADP. ATP + dAMP <=> ADP + dADP (R01547, EC 2.7.4.3). Catalysed by adenylate kinase: L6471_12835.
dAMP <=> Deoxyadenosine. dAMP + H2O <=> Deoxyadenosine + Orthophosphate (R02088, EC 3.1.3.5). Catalysed by 5'-nucleotidase: L6471_12790; 5'/3'-nucleotidase: surE.
Deoxyinosine <=> Hypoxanthine. Deoxyinosine + Orthophosphate <=> Hypoxanthine + 2-Deoxy-D-ribose 1-phosphate (R02748, EC 2.4.2.1). Catalysed by purine-nucleoside phosphorylase: L6471_06010; purine-nucleoside phosphorylase: deoD.
AMP <=> Adenine. AMP + Diphosphate <=> Adenine + 5-Phospho-alpha-D-ribose 1-diphosphate (R00190, EC 2.4.2.7). Catalysed by adenine phosphoribosyltransferase: L6471_14050.
Adenosine <=> Adenine. Adenosine + Orthophosphate <=> Adenine + alpha-D-Ribose 1-phosphate (R01561, EC 2.4.2.1). Catalysed by purine-nucleoside phosphorylase: L6471_06010; purine-nucleoside phosphorylase: deoD; purine-nucleoside/S-methyl-5'-thioadenosine phosphorylase / adenosine deaminase: pgeF.
Xanthine => Xanthosine 5'-phosphate. Xanthosine 5'-phosphate + Diphosphate <=> Xanthine + 5-Phospho-alpha-D-ribose 1-diphosphate (R02142, EC 2.4.2.22, 2.4.2.8). Catalysed by hypoxanthine phosphoribosyltransferase: hpt; xanthine phosphoribosyltransferase: xpt (L6471_09055).
Xanthosine 5'-phosphate => Xanthosine. Xanthosine 5'-phosphate + H2O <=> Xanthosine + Orthophosphate (R02719, EC 3.1.3.5). Catalysed by 5'-nucleotidase: L6471_12790; 5'/3'-nucleotidase: surE.
Xanthosine <=> Xanthine. Xanthosine + Orthophosphate <=> Xanthine + alpha-D-Ribose 1-phosphate (R02297, EC 2.4.2.1). Catalysed by purine-nucleoside phosphorylase: L6471_06010; purine-nucleoside phosphorylase: deoD.
ATP => dATP. ATP + Formate <=> dATP + CO2 + H2O (R11634, EC 1.1.98.6). Catalysed by ribonucleoside-triphosphate reductase (formate): L6471_02925.
Guanine => GMP. GMP + Diphosphate <=> Guanine + 5-Phospho-alpha-D-ribose 1-diphosphate (R01229, EC 2.4.2.22, 2.4.2.8). Catalysed by hypoxanthine phosphoribosyltransferase: hpt; xanthine phosphoribosyltransferase: xpt.
dGTP => dGMP. dGTP + H2O <=> dGMP + Diphosphate (R01855, EC 3.6.1.-). Catalysed by XTP/dITP diphosphohydrolase: L6471_04255.
dGMP <=> Deoxyguanosine. dGMP + H2O <=> Deoxyguanosine + Orthophosphate (R01968, EC 3.1.3.5). Catalysed by 5'-nucleotidase: L6471_12790; 5'/3'-nucleotidase: surE.
dGMP <=> dGDP. ATP + dGMP <=> ADP + dGDP (R02090, EC 2.7.4.8). Catalysed by guanylate kinase: gmk.
N6-Succino-2-amino-2'-deoxyadenylate => dZMP. N6-Succino-2-amino-2'-deoxyadenylate <=> dZMP + Fumarate (R12851, EC 4.3.2.2). Catalysed by adenylosuccinate lyase: purB.
dZMP => dZDP. dZMP + ATP <=> dZDP + ADP (R12852, EC 2.7.4.8). Catalysed by guanylate kinase: gmk.
dZDP => dZTP. dZDP + ATP <=> dZTP + ADP (R12853, EC 2.7.4.6). Catalysed by nucleoside-diphosphate kinase: ndk.
Deoxyguanosine <=> Guanine. Deoxyguanosine + Orthophosphate <=> Guanine + 2-Deoxy-D-ribose 1-phosphate (R01969, EC 2.4.2.1). Catalysed by purine-nucleoside phosphorylase: L6471_06010; purine-nucleoside phosphorylase: deoD.
dGTP => Deoxyguanosine. dGTP + H2O <=> Deoxyguanosine + Triphosphate (R01856, EC 3.1.5.1). Catalysed by dGTPase: dgt (L6471_13440).
GTP => Guanosine 3'-diphosphate 5'-triphosphate. ATP + GTP <=> AMP + Guanosine 3'-diphosphate 5'-triphosphate (R00429, EC 2.7.6.5). Catalysed by GTP diphosphokinase / guanosine-3',5'-bis(diphosphate) 3'-diphosphatase: L6471_08160, L6471_11485.
Guanosine 3',5'-bis(diphosphate) <=> GDP. Guanosine 3',5'-bis(diphosphate) + H2O <=> GDP + Diphosphate (R00336, EC 3.1.7.2). Catalysed by GTP diphosphokinase / guanosine-3',5'-bis(diphosphate) 3'-diphosphatase: L6471_08160, L6471_11485.
GTP => dGTP. GTP + Formate <=> dGTP + CO2 + H2O (R11633, EC 1.1.98.6). Catalysed by ribonucleoside-triphosphate reductase (formate): L6471_02925.
IDP <=> ITP. ATP + IDP <=> ADP + ITP (R00722, EC 2.7.4.6). Catalysed by nucleoside-diphosphate kinase: ndk.
ITP => IMP. ITP + H2O <=> IMP + Diphosphate (R00720, EC 3.6.1.66). Catalysed by XTP/dITP diphosphohydrolase: L6471_04255.
alpha-D-Ribose 1-phosphate <=> D-Ribose 5-phosphate (R01057, EC 5.4.2.2). Catalysed by phosphoglucomutase: L6471_03960, L6471_07445.
XTP => Xanthosine 5'-phosphate. XTP + H2O <=> Xanthosine 5'-phosphate + Diphosphate (R02720, EC 3.6.1.66). Catalysed by XTP/dITP diphosphohydrolase: L6471_04255.
dIDP <=> dITP. ATP + dIDP <=> ADP + dITP (R03530, EC 2.7.4.6). Catalysed by nucleoside-diphosphate kinase: ndk.
dITP => 2'-Deoxyinosine 5'-phosphate. dITP + H2O <=> 2'-Deoxyinosine 5'-phosphate + Diphosphate (R03531, EC 3.6.1.66). Catalysed by XTP/dITP diphosphohydrolase: L6471_04255.
2',3'-Cyclic AMP => 3'-AMP. 2',3'-Cyclic AMP + H2O <=> 3'-AMP (R03537, EC 3.1.4.16). Catalysed by 2',3'-cyclic-nucleotide 2'-phosphodiesterase / 3'-nucleotidase: L6471_01200, L6471_08430.
3'-AMP => Adenosine. 3'-AMP + H2O <=> Adenosine + Orthophosphate (R01562, EC 3.1.3.6). Catalysed by 2',3'-cyclic-nucleotide 2'-phosphodiesterase / 3'-nucleotidase: L6471_01200, L6471_08430; 5'/3'-nucleotidase: surE.
2',3'-Cyclic GMP => Guanosine 3'-phosphate. 2',3'-Cyclic GMP + H2O <=> Guanosine 3'-phosphate (R05135, EC 3.1.4.16). Catalysed by 2',3'-cyclic-nucleotide 2'-phosphodiesterase / 3'-nucleotidase: L6471_01200, L6471_08430.
Guanosine 3'-phosphate => Guanosine. Guanosine 3'-phosphate + H2O <=> Guanosine + Orthophosphate (R02148, EC 3.1.3.6). Catalysed by 2',3'-cyclic-nucleotide 2'-phosphodiesterase / 3'-nucleotidase: L6471_01200, L6471_08430; 5'/3'-nucleotidase: surE.
Sulfate => Adenylyl sulfate. ATP + Sulfate <=> Diphosphate + Adenylyl sulfate (R00529, EC 2.7.7.4). Catalysed by sulfate adenylyltransferase subunit 1: L6471_03445; sulfate adenylyltransferase subunit 2: cysD (L6471_03450).

Modules complete in this genome:
Adenine ribonucleotide biosynthesis, IMP => ADP,ATP (M00049)
Guanine ribonucleotide biosynthesis, IMP => GDP,GTP (M00050)
PRPP biosynthesis, ribose-5P => PRPP (M00005)
